# Cytoskeleton organisation > plastid movement > WEB1-PMI2 actin filament reorganisation complex

Organism: Ananas comosus
Source: MapMan bin assignment (PLAZA 5.0)

Cytoskeleton organisation > plastid movement > WEB1-PMI2 actin filament reorganisation complex > component WEB1 (3):
- Aco002701
- LOC109721302 (protein WEAK CHLOROPLAST MOVEMENT UNDER BLUE LIGHT 1-like)
- LOC109719345 (protein WEAK CHLOROPLAST MOVEMENT UNDER BLUE LIGHT 1-like)

Cytoskeleton organisation > plastid movement > WEB1-PMI2 actin filament reorganisation complex > component PMI2 (3):
Aco029433 LOC109704214 LOC109716116

Identifier: 20.5.7
Parent bin: Cytoskeleton organisation > plastid movement
Child terms with annotated genes: Cytoskeleton organisation > plastid movement > WEB1-PMI2 actin filament reorganisation complex > component WEB1 (3); Cytoskeleton organisation > plastid movement > WEB1-PMI2 actin filament reorganisation complex > component PMI2 (3)
